Nicotinate and nicotinamide metabolism - Cyclobacterium xiamenense
KEGG pathway cxi00760
Organism: Cyclobacterium xiamenense (Prokaryotes > Bacteria > Bacteroidota > Cyclobacterium)
The steps and any description are KEGG's general ones. This genome's genes are matched to them by orthology.
Only part of this genome's gene assignments is listed here.
Class: Metabolism > Metabolism of cofactors and vitamins

Reactions
Nicotinate D-ribonucleotide <=> Deamino-NAD+. ATP + Nicotinate D-ribonucleotide <=> Diphosphate + Deamino-NAD+ (R03005, EC 2.7.7.18). Catalysed by nicotinate-nucleotide adenylyltransferase: nadD (ABWH99_21735).
Deamino-NAD+ => NAD+. ATP + Deamino-NAD+ + L-Glutamine + H2O <=> AMP + Diphosphate + NAD+ + L-Glutamate (R00257, EC 6.3.5.1). Catalysed by NAD+ synthase (glutamine-hydrolysing): nadE (ABWH99_20810).
Nicotinate D-ribonucleotide => Nicotinate D-ribonucleoside. Nicotinate D-ribonucleotide + H2O <=> Nicotinate D-ribonucleoside + Orthophosphate (R03346, EC 3.1.3.5). Catalysed by 5'/3'-nucleotidase: surE (ABWH99_18395).
Nicotinamide => Nicotinate. Nicotinamide + H2O <=> Nicotinate + Ammonia (R01268, EC 3.5.1.19). Catalysed by nicotinamidase/pyrazinamidase: pncA (ABWH99_11735).
Nicotinamide D-ribonucleotide <=> NAD+. ATP + Nicotinamide D-ribonucleotide <=> Diphosphate + NAD+ (R00137, EC 2.7.7.18). Catalysed by nicotinate-nucleotide adenylyltransferase: nadD.
Nicotinamide D-ribonucleotide => Nicotinamide-beta-riboside. Nicotinamide D-ribonucleotide + H2O <=> Nicotinamide-beta-riboside + Orthophosphate (R02323, EC 3.1.3.5). Catalysed by 5'/3'-nucleotidase: surE.
